Organism: Faucicola osloensis. Proteins placed by automatic annotation (unreviewed entries).

Other members. Genes: lspA (NCTC10465_00680, A0A120KQV1)

Pathway: lipoprotein biosynthesis (signal peptide cleavage) (protein modification) in Faucicola osloensis.
